Organism: Pedobacter metabolipauper. Proteins placed by automatic annotation (unreviewed entries).

Sub-pathway: XMP from IMP
Step 1 of 1: IMP dehydrogenase (EC 1.1.1.205). Genes: guaB (ATK78_4486, A0A4R6SQU8)
  IMP + NAD(+) + H2O = XMP + NADH + H(+) [RHEA:11708]

Pathway: XMP biosynthesis via de novo pathway (purine metabolism) in Pedobacter metabolipauper.
